Protoporphyrin-IX biosynthesis in Neoundibacterium parvum

Class: Porphyrin-containing compound metabolism. Proteins placed by automatic annotation (unreviewed entries).

Sub-pathway: 5-aminolevulinate from L-glutamyl-tRNA(Glu)
Step 1 of 2: glutamyl-tRNA reductase (EC 1.2.1.70). Genes: hemA (EJN92_12350, A0A3S9HKT7)
  (S)-4-amino-5-oxopentanoate + tRNA(Glu) + NADP(+) = L-glutamyl-tRNA(Glu) + NADPH + H(+) [RHEA:12344]
Step 2 of 2: glutamate-1-semialdehyde 2,1-aminomutase (EC 5.4.3.8). Genes: hemL (EJN92_14650, A0A3S9HM11)
  (S)-4-amino-5-oxopentanoate = 5-aminolevulinate [RHEA:14265]

Sub-pathway: coproporphyrinogen-III from 5-aminolevulinate
Step 1 of 4: porphobilinogen synthase (EC 4.2.1.24). Genes: hemB (EJN92_05805, A0A3S9HHG5)
  2 5-aminolevulinate = porphobilinogen + 2 H2O + H(+) [RHEA:24064]
Step 2 of 4: hydroxymethylbilane synthase (EC 2.5.1.61). Genes: hemC (EJN92_18335, A0A3S9HNW7)
  4 porphobilinogen + H2O = hydroxymethylbilane + 4 NH4(+) [RHEA:13185]
Step 3 of 4: uroporphyrinogen-III synthase (EC 4.2.1.75). Genes: EJN92_18340 (A0A3S9HRB6)
  hydroxymethylbilane = uroporphyrinogen III + H2O [RHEA:18965]
Step 4 of 4: uroporphyrinogen decarboxylase (EC 4.1.1.37). Genes: hemE (EJN92_08900, A0A3Q9BR54)
  uroporphyrinogen III + 4 H(+) = coproporphyrinogen III + 4 CO2 [RHEA:19865]

Sub-pathway: protoporphyrinogen-IX from coproporphyrinogen-III (AdoMet route)
Step 1 of 1: coproporphyrinogen dehydrogenase (EC 1.3.98.3). Genes: hemN (EJN92_10605, A0A3S9HJY1)
  coproporphyrinogen III + 2 S-adenosyl-L-methionine = protoporphyrinogen IX + 2 5'-deoxyadenosine + 2 L-methionine + 2 CO2 [RHEA:15425]

Sub-pathway: protoporphyrinogen-IX from coproporphyrinogen-III (O2 route)
Step 1 of 1: coproporphyrinogen oxidase (EC 1.3.3.3). Genes: hemF (EJN92_03700, A0A3S9HGJ4)
  coproporphyrinogen III + O2 + 2 H(+) = protoporphyrinogen IX + 2 CO2 + 2 H2O [RHEA:18257]

Sub-pathway: protoporphyrin-IX from protoporphyrinogen-IX
Step 1 of 1. Genes: EJN92_14805 (A0A3Q9BRY9)
  protoporphyrinogen IX + 3 A = protoporphyrin IX + 3 AH2 [RHEA:62000]
